Gut microbiome atlas model msp_1519: Nitrotoluene degradation
Organism: unclassified Flavonifractor (metagenomic species pangenome msp_1519)
3 reactions.
The model file names no subsystems; reactions are grouped by the subsystem or pathway that their identifiers have in BiGG, VMH, KEGG or MetaCyc, so a group may be only a fragment of its pathway.

1. rxn07804, EC 1.-.-.-
   2 NADPH + 2 H+ + Trinitrotoluene => H2O + 2 NADP + 4-Hydroxylamino-2,6-dinitrotoluene  (cytosol)

2. rxn07807, EC 1.-.-.-
   2 NADH + 2 H+ + Trinitrotoluene => H2O + 2 NAD + 4-Hydroxylamino-2,6-dinitrotoluene  (cytosol)

3. rxn07832, EC 1.-.-.-
   2 NADH + 2 H+ + Trinitrotoluene <=> H2O + 2 NAD + 2-Hydroxylamino-4,6-dinitrotoluene  (cytosol)